Organism: Mycobacterium rhizamassiliense. Proteins placed by automatic annotation (unreviewed entries).

Member: apolipoprotein N-acyltransferase (EC 2.3.1.269). Genes: lnt (MRAB57_4253, A0A2U3NY53)
  N-terminal S-1,2-diacyl-sn-glyceryl-L-cysteinyl-[lipoprotein] + a glycerophospholipid = N-acyl-S-1,2-diacyl-sn-glyceryl-L-cysteinyl-[lipoprotein] + a 2-acyl-sn-glycero-3-phospholipid + H(+) [RHEA:48228]

Pathway: lipoprotein biosynthesis (N-acyl transfer) (protein modification) in Mycobacterium rhizamassiliense.
